MapMan bin: Cell wall organisation > cell wall proteins > expansin activities > alpha-class expansin
Species: Oryza alta
Database: MapMan bin assignment (PLAZA 5.0)
Identifier: 21.4.2.1
Parent bin: Cell wall organisation > cell wall proteins > expansin activities

Genes assigned to this bin (60):
- GWHGAZTO022185
- GWHGAZTO084299
- GWHGAZTO072376
- GWHGAZTO024744
- GWHGAZTO009562
- GWHGAZTO054198
- GWHGAZTO005719
- GWHGAZTO061060
- GWHGAZTO069293
- GWHGAZTO017588
- GWHGAZTO054422
- GWHGAZTO082707
- GWHGAZTO074851
- GWHGAZTO000567
- GWHGAZTO022187
- GWHGAZTO078211
- GWHGAZTO054202
- GWHGAZTO017599
- GWHGAZTO036597
- GWHGAZTO085499
- GWHGAZTO073338
- GWHGAZTO017596
- GWHGAZTO022190
- GWHGAZTO027378
- GWHGAZTO082696
- GWHGAZTO077255
- GWHGAZTO028423
- GWHGAZTO096360
- GWHGAZTO040334
- GWHGAZTO008712
- GWHGAZTO040142
- GWHGAZTO069284
- GWHGAZTO000565
- GWHGAZTO023853
- GWHGAZTO020753
- GWHGAZTO074856
- GWHGAZTO061850
- GWHGAZTO067245
- GWHGAZTO033697
- GWHGAZTO000564
- GWHGAZTO080779
- GWHGAZTO000560
- GWHGAZTO024745
- GWHGAZTO069288
- GWHGAZTO049786
- GWHGAZTO035377
- GWHGAZTO000561
- GWHGAZTO061054
- GWHGAZTO061055
- GWHGAZTO008708
- GWHGAZTO022191
- GWHGAZTO008709
- GWHGAZTO033701
- GWHGAZTO039671
- GWHGAZTO058048
- GWHGAZTO074089
- GWHGAZTO022186
- GWHGAZTO074430
- GWHGAZTO089279
- GWHGAZTO000557
